Vesicle trafficking > multi-pathway trafficking regulation > vesicle tethering > RAB-GTPase membrane association > RAB-GDI displacement factor (GDF) activities > H-class Rab-GDF protein
Zea mays, MapMan bin assignment (MapMan store resource 537)

Identifier: 22.5.2.4.3.3
Parent bin: Vesicle trafficking > multi-pathway trafficking regulation > vesicle tethering > RAB-GTPase membrane association > RAB-GDI displacement factor (GDF) activities

Genes assigned to this bin (2):
- LOC100274877 (PRA1 family protein H)
- LOC100272513 (PRA1 family protein H)
